Organism: Rattus norvegicus (translated from human by orthology)

Regulation collected from pathway and interaction resources:
Signalling regulators without a cited paper, each inhibits [this gene product]: A0A8I6AEH6, Akr1b1, Akr1b1-ps2, Herpud1, Nr1h3 [Wang]
Signalling regulators without a cited paper, each activates [this gene product]: Herpud2 [Wang]

Target: Lipg
Identifier: Q8VBX1
Protein name: Endothelial lipase